Glycogen biosynthesis in Anaerocolumna jejuensis DSM 15929

Class: Glycan biosynthesis. Proteins placed by automatic annotation (unreviewed entries).

Member: glucose-1-phosphate adenylyltransferase (EC 2.7.7.27). Genes: glgC (SAMN02745136_02454, A0A1M6S9D0), glgC (SAMN02745136_04900, A0A1M7AMA6)
  alpha-D-glucose 1-phosphate + ATP + H(+) = ADP-alpha-D-glucose + diphosphate [RHEA:12120]
Member: starch synthase (EC 2.4.1.21). Genes: glgA (SAMN02745136_01054, A0A1M6MKJ5)
  [(1->4)-alpha-D-glucosyl](n) + ADP-alpha-D-glucose = [(1->4)-alpha-D-glucosyl](n+1) + ADP + H(+) [RHEA:18189]
Other members. Genes: glgB (SAMN02745136_03765, A0A1M6WPZ8)
